2-deoxy-D-ribose 1-phosphate degradation in Vagococcus fluvialis bH819

Class: Carbohydrate degradation. Proteins placed by automatic annotation (unreviewed entries).

Sub-pathway: D-glyceraldehyde 3-phosphate and acetaldehyde from 2-deoxy-alpha-D-ribose 1-phosphate
Step 2 of 2: deoxyribose-phosphate aldolase (EC 4.1.2.4). Genes: deoC (FM121_01620, A0A1X6WKJ6), deoC (FM121_10585, A0A1X6WQH2)
  2-deoxy-D-ribose 5-phosphate = D-glyceraldehyde 3-phosphate + acetaldehyde [RHEA:12821]
